Pathway: Methane metabolism - Cellulosilyticum sp. WCF-2
KEGG pathway cew00680
Organism: Cellulosilyticum sp. WCF-2 (Prokaryotes > Bacteria > Clostridia > Cellulosilyticum)
The steps and any description are KEGG's general ones. This genome's genes are matched to them by orthology.
Class: Metabolism > Energy metabolism

Methane is metabolized principally by methanotrophs and methanogens in the global carbon cycle. Methanotrophs consume methane as the only source of carbon, while methanogens produce methane as a metabolic byproduct. Methylotrophs, which are microorganisms that can obtain energy for growth by oxidizing one-carbon compounds, such as methanol and methane, are situated between methanotrophs and methanogens. Methanogens can obtain energy for growth by converting a limited number of substrates to methane under anaerobic conditions. Three types of methanogenic pathways are known: CO2 to methane, methanol to methane, and acetate to methane. Methanogens use 2-mercaptoethanesulfonate (CoM; coenzyme M) as the terminal methyl carrier in methanogenesis and have four enzymes for CoM biosynthesis. Coenzyme B-Coenzyme M heterodisulfide reductase (Hdr), requiring for the final reaction steps of methanogenic pathway, is divided into two types: cytoplasmic HdrABC in most methanogens and membrane-bound HdrED in Methanosarcina species. In methanotrophs and methyltrophs methane is oxidized to form formaldehyde, which is at the diverging point for further oxidation to CO2 for energy source and assimilation for biosynthesis. There are three pathways that convert formaldehyde to C2 or C3 compounds: serine pathway, ribulose monophosphate pathway, and xylulose monophosphate pathway. The first two pathways are found in prokaryotes and the third is found in yeast. As a special case of methylotrophs, various amines can be used as carbon sources in trimethylamine metabolism.

Serine biosynthesis, glycerate-3P => serine (module M00020, complete in this genome)
(1) 3-Phospho-D-glycerate => 3-Phosphonooxypyruvate. 3-Phospho-D-glycerate + NAD+ <=> 3-Phosphonooxypyruvate + NADH + H+ (R01513, EC 1.1.1.95). Catalysed by D-3-phosphoglycerate dehydrogenase / 2-oxoglutarate reductase: EKH84_12585.
(2) 3-Phosphonooxypyruvate => O-Phospho-L-serine. O-Phospho-L-serine + 2-Oxoglutarate <=> 3-Phosphonooxypyruvate + L-Glutamate (R04173, EC 2.6.1.52). Catalysed by phosphoserine aminotransferase: serC (EKH84_12580).
(3) O-Phospho-L-serine => L-Serine. O-Phospho-L-serine + H2O <=> L-Serine + Orthophosphate (R00582, EC 3.1.3.3). Catalysed by phosphoserine phosphatase: EKH84_01090.

Formaldehyde assimilation, ribulose monophosphate pathway (module M00345, partly present)
(1) D-Ribulose 5-phosphate + Formaldehyde => D-arabino-Hex-3-ulose 6-phosphate. Reaction R05338. No gene is listed for this step.
(2) D-arabino-Hex-3-ulose 6-phosphate => D-Fructose 6-phosphate. Reaction R05339. No gene is listed for this step.
(3) D-Fructose 6-phosphate => D-Fructose 1,6-bisphosphate. ATP + D-Fructose 6-phosphate <=> ADP + D-Fructose 1,6-bisphosphate (R00756, EC 2.7.1.11). Catalysed by 6-phosphofructokinase 1: pfkA (EKH84_15840); ATP-dependent phosphofructokinase / diphosphate-dependent phosphofructokinase: EKH84_15875.
(4) D-Fructose 1,6-bisphosphate <=> D-Glyceraldehyde 3-phosphate. D-Fructose 1,6-bisphosphate <=> Glycerone phosphate + D-Glyceraldehyde 3-phosphate (R01068, EC 4.1.2.13). Catalysed by fructose-bisphosphate aldolase, class II: fba (EKH84_09870).

Further reactions
Glycine => L-Serine. 5,10-Methylenetetrahydrofolate + Glycine + H2O <=> Tetrahydrofolate + L-Serine (R00945, EC 2.1.2.1). Catalysed by glycine hydroxymethyltransferase: EKH84_09015.
D-Glycerate => 2-Phospho-D-glycerate. D-Glycerate + ATP <=> 2-Phospho-D-glycerate + ADP (R08572, EC 2.7.1.165). Catalysed by glycerate 2-kinase: EKH84_04620.
2-Phospho-D-glycerate <=> Phosphoenolpyruvate. 2-Phospho-D-glycerate <=> Phosphoenolpyruvate + H2O (R00658, EC 4.2.1.11). Catalysed by enolase 1/2/3: eno (EKH84_16910).
Acetate <=> Acetyl phosphate. ATP + Acetate <=> ADP + Acetyl phosphate (R00315, EC 2.7.2.1). Catalysed by acetate kinase: EKH84_14255.
Acetyl phosphate <=> Acetyl-CoA. Acetyl-CoA + Orthophosphate <=> CoA + Acetyl phosphate (R00230, EC 2.3.1.8). Catalysed by phosphate acetyltransferase: pta (EKH84_14260).
D-Fructose 1,6-bisphosphate => D-Fructose 6-phosphate. D-Fructose 1,6-bisphosphate + H2O <=> D-Fructose 6-phosphate + Orthophosphate (R00762, EC 3.1.3.11). Catalysed by fructose-1,6-bisphosphatase III: EKH84_17880.
L-Serine => 5,10-Methylenetetrahydromethanopterin. L-Serine + 5,6,7,8-Tetrahydromethanopterin <=> 5,10-Methylenetetrahydromethanopterin + Glycine + H2O (R09099, EC 2.1.2.1). Catalysed by glycine hydroxymethyltransferase: EKH84_09015.
2-Phospho-D-glycerate <=> 3-Phospho-D-glycerate (R01518, EC 5.4.2.12). Catalysed by 2,3-bisphosphoglycerate-independent phosphoglycerate mutase: EKH84_16925; 2,3-bisphosphoglycerate-independent phosphoglycerate mutase: EKH84_10595.
Acetyl-CoA => Pyruvate. 2 Reduced ferredoxin + Acetyl-CoA + CO2 + 2 H+ <=> 2 Oxidized ferredoxin + Pyruvate + CoA (R01196, EC 1.2.7.1). Catalysed by pyruvate ferredoxin oxidoreductase alpha subunit: porA (EKH84_02300); pyruvate ferredoxin oxidoreductase beta subunit: EKH84_02295; pyruvate ferredoxin oxidoreductase delta subunit: EKH84_02305; pyruvate ferredoxin oxidoreductase gamma subunit: EKH84_02310.

Compounds on the reference map, across all species
CO2; Pyruvate; Acetyl-CoA; Acetate; Oxaloacetate; Glycine; Glyoxylate; Formate; L-Serine; Formaldehyde; Phosphoenolpyruvate; L-Tyrosine; D-Fructose 6-phosphate; Tetrahydrofolate; Glycerone phosphate; D-Glyceraldehyde 3-phosphate; Methanol; 5,10-Methylenetetrahydrofolate; (S)-Malate; Hydroxypyruvate; Glycerone; 3-Phospho-D-glycerate; D-Ribulose 5-phosphate; Methylamine; Acetyl phosphate; D-Xylulose 5-phosphate; CO; D-Glycerate; 2-Oxoadipate; D-Fructose 1,6-bisphosphate; Tyramine; Dimethylamine; Trimethylamine; Sulfoacetaldehyde; 2-Phospho-D-glycerate; Methanofuran; Coenzyme F420; Formylmethanofuran; O-Phospho-L-serine; S-Formylglutathione; N-Methyl-L-glutamate; Reduced coenzyme F420; Trimethylamine N-oxide; 5,6,7,8-Tetrahydromethanopterin; 5-Formyl-5,6,7,8-tetrahydromethanopterin; Methane; 3-Phosphonooxypyruvate; Coenzyme M; 2-(Methylthio)ethanesulfonate; 5,10-Methenyltetrahydromethanopterin; L-Malyl-CoA; 5,10-Methylenetetrahydromethanopterin; 5-Methyl-5,6,7,8-tetrahydromethanopterin; Coenzyme B; 5-Amino-6-(1-D-ribitylamino)uracil; Coenzyme M 7-mercaptoheptanoylthreonine-phosphate heterodisulfide; 3-Sulfopyruvate; D-arabino-Hex-3-ulose 6-phosphate; (2R)-O-Phospho-3-sulfolactate; (2R)-3-Sulfolactate; S-(Hydroxymethyl)glutathione; (R)-(Homo)2-citrate; 2-Oxopimelate; 2-Oxosuberate; 7-Oxoheptanoic acid; 7-Mercaptoheptanoic acid; 7-Mercaptoheptanoylthreonine; (-)-threo-Iso(homo)2-citrate; (R)-(Homo)3-citrate; (-)-threo-Iso(homo)3-citrate; 5-Methyl-H4SPT; Tetrahydrosarcinapterin; Coenzyme F420-3; Coenzyme F420-1; Coenzyme F420-0; 7,8-Didemethyl-8-hydroxy-5-deazariboflavin; (2S)-Lactyl-2-diphospho-5'-guanosine; (2S)-2-Phospholactate; cis-(Homo)2-aconitate; cis-(Homo)3-aconitate; gamma-Glutamyltyramine; (5-Formylfuran-3-yl)methyl phosphate; [5-(Aminomethyl)furan-3-yl]methyl phosphate; [5-(Aminomethyl)furan-3-yl]methyl diphosphate; (4-{4-[2-(gamma-L-Glutamylamino)ethyl]phenoxymethyl}furan-2-yl)methanamine; 5-Amino-5-(4-hydroxybenzyl)-6-(D-ribitylimino)-5,6-dihydrouracil; Dehydro coenzyme F420-0; Enolpyruvoyl-2-diphospho-5'-guanosine

Modules complete in this genome
Serine biosynthesis, glycerate-3P => serine (M00020)

Related pathways
Glycolysis / Gluconeogenesis; Pentose phosphate pathway; Glycine, serine and threonine metabolism; Lysine biosynthesis; Glyoxylate and dicarboxylate metabolism; Other carbon fixation pathways; Riboflavin metabolism; Folate biosynthesis; Nitrogen metabolism; Sulfur metabolism
